# DNA damage response > nucleotide excision repair (NER) > multi-functional TFIIh complex > CAK kinase module

Organism: Cucumis sativus L.
Source: MapMan bin assignment (PLAZA 5.0)

DNA damage response > nucleotide excision repair (NER) > multi-functional TFIIh complex > CAK kinase module > scaffolding subunit TFB3 (1):
CsaV3_1G029180

DNA damage response > nucleotide excision repair (NER) > multi-functional TFIIh complex > CAK kinase module > cyclin subunit (1):
CsaV3_6G042870

DNA damage response > nucleotide excision repair (NER) > multi-functional TFIIh complex > CAK kinase module > cyclin-dependent kinase subunit (1):
CsaV3_1G004160

Identifier: 14.6.3.1
Parent bin: DNA damage response > nucleotide excision repair (NER) > multi-functional TFIIh complex
Child terms with annotated genes: DNA damage response > nucleotide excision repair (NER) > multi-functional TFIIh complex > CAK kinase module > scaffolding subunit TFB3 (1); DNA damage response > nucleotide excision repair (NER) > multi-functional TFIIh complex > CAK kinase module > cyclin subunit (1); DNA damage response > nucleotide excision repair (NER) > multi-functional TFIIh complex > CAK kinase module > cyclin-dependent kinase subunit (1)
